Amino acid metabolism > biosynthesis > glutamate family > histidine > phosphoribosyl-formimino-AICAR-phosphate isomerase
Daucus carota, MapMan bin assignment (PLAZA 5.0)

Identifier: 4.1.1.2.4
Parent bin: Amino acid metabolism > biosynthesis > glutamate family > histidine

Genes assigned to this bin (1):
- DCAR_006449
